Nitrogen metabolism in Desulfitobacterium dichloroeliminans LMG P 21439
Subsystem of EMBL GEMs Desulfitobacterium dichloroeliminans LMG P 21439, a genome-scale metabolic model of Desulfitobacterium dichloroeliminans LMG P 21439. It holds 7 reactions and 7 genes.
The model file names no subsystems; reactions are grouped by the subsystem or pathway that their identifiers have in BiGG, VMH, KEGG or MetaCyc, so a group may be only a fragment of its pathway.

1. Allantoinase (ALLTN), EC 3.5.2.5
   Allantoin + H2O -> Allantoate + H+  (cytosol)
   Genes: WP_015261460.1 or WP_015261461.1

2. Carboxylic acid dissociation (H2CO3D)
   CO2 + H2O <-> Carbonic acid  (cytosol)
   Genes: WP_015262258.1

3. Ferredoxin-nitrate reductase (NAR_syn), EC 1.7.7.2
   2 H+ + Nitrate + 2 Reduced ferredoxin -> H2O + Nitrite + 2 Oxidized ferredoxin  (cytosol)
   Genes: WP_015261529.1

4. Nitrite Reductase (Ubiquinole-8, periplasm) (NTRIR3pp)
   3 Ubiquinol-8 [cytosol] + 2 H+ [periplasm] + Nitrite [periplasm] -> 3 Ubiquinone-8 [cytosol] + 2 H2O [periplasm] + Ammonium [periplasm]

5. Nitrite Reductase (Menaquinole-8, periplasm) (NTRIR4pp)
   3 Menaquinol 8 [cytosol] + 2 H+ [periplasm] + Nitrite [periplasm] -> 3 Menaquinone 8 [cytosol] + 2 H2O [periplasm] + Ammonium [periplasm]
   Genes: (WP_015262005.1 and WP_015263314.1) or (WP_015263314.1 and WP_041219983.1)

6. Nitrite reductase (cytochrome) periplasmic (NTRIRfcpp)
   8 H+ + Nitrite + 6 Periplasmic cytochromes c type - reduced -> 2 H2O + Ammonium + 6 Periplasmic cytochromes c type oxidized  (periplasm)
   Genes: WP_015262005.1 or WP_041219983.1

7. Ureidoglycolate hydrolase (UGLYCH), EC 3.5.3.19
   2 H+ + H2O + (-)-Ureidoglycolate -> CO2 + Glyoxylate + 2 Ammonium  (cytosol)